Pathway: Biotin metabolism - Acyrthosiphon pisum (pea aphid)
KEGG pathway api00780
Organism: Acyrthosiphon pisum (pea aphid) (Eukaryotes > Animals > Insects > other Insecta)
The steps and any description are KEGG's general ones. This genome's genes are matched to them by orthology.
Class: Metabolism > Metabolism of cofactors and vitamins

[Reactions]
- Malonyl-[acp] methyl ester => 3-Ketoglutaryl-[acp] methyl ester. Malonyl-[acp] methyl ester + Malonyl-[acyl-carrier protein] <=> 3-Ketoglutaryl-[acp] methyl ester + CO2 + Acyl-carrier protein (R10115, EC 2.3.1.179). Catalysed by 3-oxoacyl-[acyl-carrier-protein] synthase II: 100569234.
- Glutaryl-[acp] methyl ester => 3-Ketopimeloyl-[acp] methyl ester. Glutaryl-[acp] methyl ester + Malonyl-[acyl-carrier protein] <=> 3-Ketopimeloyl-[acp] methyl ester + CO2 + Acyl-carrier protein (R10119, EC 2.3.1.179). Catalysed by 3-oxoacyl-[acyl-carrier-protein] synthase II: 100569234.
- Biotin => Biotinyl-5'-AMP. ATP + Biotin <=> Diphosphate + Biotinyl-5'-AMP (R01074, EC 6.3.4.10, 6.3.4.11, 6.3.4.15, 6.3.4.9). Catalysed by biotin---protein ligase: Hcs (100166501).
- Biotinyl-5'-AMP => Holo-[carboxylase]. Biotinyl-5'-AMP + Apo-[carboxylase] <=> AMP + Holo-[carboxylase] (R05145, EC 6.3.4.10, 6.3.4.11, 6.3.4.15, 6.3.4.9). Catalysed by biotin---protein ligase: Hcs.
